# KIF2C
Organism: Homo sapiens
Evidence: text mining, prediction, high-throughput screens or automatic expansion of pathway diagrams; not curated as such by hand
Identifier: Q99661
Protein name: Kinesin-like protein KIF2C

Text-mined or predicted regulation:
1. MTUS1 (Microtubule-associated tumor suppressor 1) acts on KIF2C [REACH, Sparser; PMID 33311452]
2. PRKCA (Protein kinase C alpha type) acts on KIF2C [NetworKIN; PMID 17570479]
3. RPS6KA3 (Ribosomal protein S6 kinase alpha-3) acts on KIF2C [NetworKIN; PMID 17570479]
4. TP53 (Cellular tumor antigen p53) represses transcription of KIF2C [GEREDB; PMID 17944972]
5. Transcription factors without a cited paper, each regulates transcription of KIF2C: BCL3, BCLAF1, EP300, GTF2B, SMARCA4, TAF7 [ENCODE-proximal]; E2F4 [ENCODE-proximal, PAZAR, DoRothEA confidence D]; EGR1, ETS1 [PAZAR, DoRothEA confidence D]; SMAD5 [ReMap, DoRothEA confidence D]
6. Phosphorylation at Ser179 by AURKB [PhosphoNetworks]
7. Phosphorylation at Ser192 by MTUS1 [REACH, Sparser; PMID 33311452]
8. Phosphorylation at Ser719 by AURKA [RLIMS-P, Sparser; PMID 18434591, 26941326]